Lipid A biosynthesis in Dermacoccus nishinomiyaensis M25

Genome GCF_000725405.1 (Actinomycetota); 1 of 9 orthologous groups present.

- LpxP, Palmitoleoyl-ACP: Kdo2-lipid-IV acyltransferase (COG1560; EC 2.3.1.242): HX89_RS06515 (WP_038567941.1, 314 aa)
Not found in this genome: LpxA (COG1043), LpxC (COG0774), LpxD (COG1044), LpxB (COG0763), LpxK (COG1663), KdsA (COG2877), KdsB (COG1212), KdtA (COG1519)
